# Phenylalanine metabolism - Phosphitispora sp. TUW77
KEGG pathway phos00360
Organism: Phosphitispora sp. TUW77 (Prokaryotes > Bacteria > Clostridia > Phosphitispora)
Genes are placed on KEGG's reference pathway by orthology. The organism may not use every step.
Only part of this genome's gene assignments is listed here.
Class: Metabolism > Amino acid metabolism

Reactions:
  Phenylacetic acid => Phenylacetyl-CoA. ATP + Phenylacetic acid + CoA <=> AMP + Diphosphate + Phenylacetyl-CoA (R02539, EC 6.2.1.30). Catalysed by phenylacetate-CoA ligase: ABFY19_02225.
  Phenylpyruvate <=> L-Phenylalanine. L-Phenylalanine + 2-Oxoglutarate <=> Phenylpyruvate + L-Glutamate (R00694, EC 2.6.1.9). Catalysed by histidinol-phosphate aminotransferase: hisC (ABFY19_02530).
